Glycolysis in Erysiphe necator

Class: Carbohydrate degradation. Proteins placed by automatic annotation (unreviewed entries).

Sub-pathway: D-glyceraldehyde 3-phosphate and glycerone phosphate from D-glucose
Step 1 of 4: hexokinase (EC 2.7.1.1). Genes: EV44_g5750 (A0A0B1PAS4)
  a D-hexose + ATP = a D-hexose 6-phosphate + ADP + H(+) [RHEA:22740]
  D-fructose + ATP = D-fructose 6-phosphate + ADP + H(+) [RHEA:16125]
Step 2 of 4: glucose-6-phosphate isomerase (EC 5.3.1.9). Genes: pgi (EV44_g5844, A0A0B1PC49)
  alpha-D-glucose 6-phosphate = beta-D-fructose 6-phosphate [RHEA:11816]
Step 3 of 4: 6-phosphofructokinase (EC 2.7.1.11). Genes: EV44_g1078 (A0A0B1PDE5)
  beta-D-fructose 6-phosphate + ATP = beta-D-fructose 1,6-bisphosphate + ADP + H(+) [RHEA:16109]
Step 4 of 4: fructose-bisphosphate aldolase (EC 4.1.2.13). Genes: EV44_g2024 (A0A0B1PHY3)
  beta-D-fructose 1,6-bisphosphate = D-glyceraldehyde 3-phosphate + dihydroxyacetone phosphate [RHEA:14729]

Sub-pathway: D-glyceraldehyde 3-phosphate from glycerone phosphate
Step 1 of 1: triose-phosphate isomerase (EC 5.3.1.1). Genes: EV44_g4684 (A0A0B1NYS0)
  D-glyceraldehyde 3-phosphate = dihydroxyacetone phosphate [RHEA:18585]

Sub-pathway: pyruvate from D-glyceraldehyde 3-phosphate
Step 1 of 5: glyceraldehyde-3-phosphate dehydrogenase (phosphorylating) (EC 1.2.1.12); glyceraldehyde-3-phosphate dehydrogenase (NAD(P)(+)) (phosphorylating) (EC 1.2.1.59). Genes: EV44_g1428 (A0A0B1PAX4)
  D-glyceraldehyde 3-phosphate + phosphate + NAD(+) = (2R)-3-phospho-glyceroyl phosphate + NADH + H(+) [RHEA:10300]
Step 3 of 5: phosphoglycerate mutase (2,3-diphosphoglycerate-dependent) (EC 5.4.2.11); phosphoglycerate mutase (2,3-diphosphoglycerate-independent) (EC 5.4.2.12). Genes: EV44_g2185 (A0A0B1PEP8)
  (2R)-2-phosphoglycerate = (2R)-3-phosphoglycerate [RHEA:15901]
Step 4 of 5: phosphopyruvate hydratase (EC 4.2.1.11). Genes: EV44_g1161 (A0A0B1P4W1)
  (2R)-2-phosphoglycerate = phosphoenolpyruvate + H2O [RHEA:10164]
Step 5 of 5: pyruvate kinase (EC 2.7.1.40). Genes: EV44_g1422 (A0A0B1PHR7)
  pyruvate + ATP = phosphoenolpyruvate + ADP + H(+) [RHEA:18157]

Not placed at a step:
Other members. Genes: EV44_g1893 (A0A0B1NY62)
